AMP biosynthesis via salvage pathway in Listeria grayi DSM 20601

Class: Purine metabolism. Proteins placed by automatic annotation (unreviewed entries).

Sub-pathway: AMP from ADP
Step 1 of 1: adenylate kinase (EC 2.7.4.3). Genes: adk (HMPREF0556_10431, D7UUC5)
  AMP + ATP = 2 ADP [RHEA:12973]

Sub-pathway: AMP from adenine
Step 1 of 1: adenine phosphoribosyltransferase (EC 2.4.2.7). Genes: apt (HMPREF0556_12269, D7UZ17)
  AMP + diphosphate = 5-phospho-alpha-D-ribose 1-diphosphate + adenine [RHEA:16609]
